EMBL GEMs Rhizobium tropici CIAT 899: Transport, Outer Membrane
Organism: Rhizobium tropici CIAT 899
22 reactions and 3 genes.
The model file names no subsystems; reactions are grouped by the subsystem or pathway that their identifiers have in BiGG, VMH, KEGG or MetaCyc, so a group may be only a fragment of its pathway.

- 3-Oxoadipate [extracellular space] <-> 3-Oxoadipate [periplasm]. 3OXOADPt LPAREN ex RPAREN, no gene assigned.
- 4-Hydroxybenzaldehyde [extracellular space] <-> 4-Hydroxybenzaldehyde [periplasm]. 4-hydroxybenzaldehyde transport via diffusion (extracellular to periplasm), encoded by WP_015340308.1.
- 4-Hydroxybenzoate [extracellular space] <-> 4-Hydroxybenzoate [periplasm]. 4-Hydroxybenzoate transport (extracellular), encoded by WP_015340308.1.
- Adenosine [extracellular space] <-> Adenosine [periplasm]. Adenosine transport via diffusion (extracellular to periplasm), no gene assigned.
- Arsenate [extracellular space] <-> Arsenate [periplasm]. Arsenate transporter (extracellular to periplasm), encoded by WP_015340308.1.
- Benzyl alcohol [periplasm] <-> Benzyl alcohol [extracellular space]. Benzyl alcohol transport via diffusion (extraorganism to periplasm), encoded by WP_015340308.1.
- Benzoate [extracellular space] <-> Benzoate [periplasm]. Benzoate transport via diffusion (extracellular to periplasm), encoded by WP_015340308.1.
- Chromate [extracellular space] <-> Chromate [periplasm]. Cromate transport via diffusion (extracellular to periplasm), encoded by WP_015340308.1.
- Dodecanoate (n-C12:0) [extracellular space] -> Dodecanoate (n-C12:0) [periplasm]. Fatty acid (dodecanoate) transport via facilitated irreversible diffusion (extracellular to periplasm), encoded by WP_015339677.1.
- Fe-enterobactin [extracellular space] + H+ [periplasm] -> H+ [cytosol] + Fe-enterobactin [periplasm]. Fe-enterobactin transport via ton system (extracellular), no gene assigned.
- Guanine [extracellular space] <-> Guanine [periplasm]. Guanine transport via diffusion (extracellular to periplasm), encoded by WP_015340308.1.
- Hexadecanoate (n-C16:0) [extracellular space] -> Hexadecanoate (n-C16:0) [periplasm]. Hexadecanoate transport via facilitated irreversible diffusion (extracellular to periplasm), encoded by WP_015339677.1.
- Hexadecenoate (n-C16:1) [extracellular space] -> Hexadecenoate (n-C16:1) [periplasm]. Hexadecenoate transport via facilitated irreversible diffusion (extracellular to periplasm), encoded by WP_015339677.1.
- 4-Hydroxyphenylacetate [extracellular space] <-> 4-Hydroxyphenylacetate [periplasm]. 4-hydroxyphenylacetate transport via diffusion (extracellular to periplasm), encoded by WP_015339281.1.
- KDO(2)-lipid IV(A) [periplasm] -> KDO(2)-lipid IV(A) [extracellular space]. KDO(2)-lipid IV A transport via vector (periplasm to extracellular), no gene assigned.
- Octadecanoate (n-C18:0) [extracellular space] -> Octadecanoate (n-C18:0) [periplasm]. Octadecanoate transport via facilitated irreversible diffusion (extracellular to periplasm), encoded by WP_015339677.1.
- Octadecenoate (n-C18:1) [extracellular space] -> Octadecenoate (n-C18:1) [periplasm]. Octadecenoate (n-C18:1) transport via facilitated irreversible diffusion (extracellular to periplasm), encoded by WP_015339677.1.
- Oxalate [extracellular space] <-> Oxalate [periplasm]. Oxalate:Formate antiporter (extracellular to periplasm), encoded by WP_015340308.1.
- H+ [periplasm] + Salmochelin-S4-Fe-III [extracellular space] -> H+ [cytosol] + Salmochelin-S4-Fe-III [periplasm]. Salmochelin S4 Fe III transport via ton system extracellular, no gene assigned.
- Toluene [extracellular space] <-> Toluene [periplasm]. Toluene  outer membrane porin transport, encoded by WP_015340308.1.
- Tetradecanoate (n-C14:0) [extracellular space] -> Tetradecanoate (n-C14:0) [periplasm]. Tetradecanoate transport via facilitated irreversible diffusion (extracellular to periplasm), encoded by WP_015339677.1.
- Tetradecenoate (n-C14:1) [extracellular space] -> Tetradecenoate (n-C14:1) [periplasm]. Tetradecenoate transport via facilitated irreversible diffusion (extracellular to periplasm), encoded by WP_015339677.1.

Genes: WP_015340308.1, WP_015339677.1, WP_015339281.1